Mureine biosynthesis in Aggregatibacter actinomycetemcomitans 4S

Genome GCF_023518055.1 (Gammaproteobacteria); 11 of 11 orthologous groups present.

- MurA, UDP-N-acetylglucosamine enolpyruvyl transferase (COG0766; EC 2.5.1.7): LIN98_RS05695 (WP_025298431.1, 423 aa)
  phosphoenolpyruvate + UDP-N-acetyl-alpha-D-glucosamine = UDP-N-acetyl-3-O-(1-carboxyvinyl)-alpha-D-glucosamine + phosphate
- MurB, UDP-N-acetylmuramate dehydrogenase (COG0812; 1.3.1.98): LIN98_RS01855 (WP_005566996.1, 341 aa)
  UDP-N-acetyl-alpha-D-muramate + NADP(+) = UDP-N-acetyl-3-O-(1-carboxyvinyl)-alpha-D-glucosamine + NADPH + H(+)
- MurC, UDP-N-acetylmuramate-alanine ligase (COG0773; EC 6.3.2.8): LIN98_RS04585 (WP_005546777.1, 476 aa), LIN98_RS10090 (WP_014167391.1, 457 aa)
  UDP-N-acetyl-alpha-D-muramate + L-alanine + ATP = UDP-N-acetyl-alpha-D-muramoyl-L-alanine + ADP + phosphate + H(+)
- MurD, UDP-N-acetylmuramoylalanine-D-glutamate ligase (COG0771; EC 6.3.2.9): LIN98_RS04570 (WP_005546781.1, 434 aa)
  UDP-N-acetyl-alpha-D-muramoyl-L-alanine + D-glutamate + ATP = UDP-N-acetyl-alpha-D-muramoyl-L-alanyl-D-glutamate + ADP + phosphate + H(+)
- MurE, UDP-N-acetylmuramyl tripeptide synthase (COG0769; EC 6.3.2.13): LIN98_RS04555 (WP_005546788.1, 488 aa)
  UDP-N-acetyl-alpha-D-muramoyl-L-alanyl-D-glutamate + meso-2,6-diaminopimelate + ATP = UDP-N-acetyl-alpha-D-muramoyl-L-alanyl-gamma-D-glutamyl-meso-2,6-diaminopimelate + ADP + phosphate + H(+)
- MurF, UDP-N-acetylmuramyl pentapeptide synthase (COG0770; EC 6.3.2.10): LIN98_RS04560 (WP_005566710.1, 459 aa)
  UDP-N-acetyl-alpha-D-muramoyl-L-alanyl-gamma-D-glutamyl-L-lysine + D-alanyl-D-alanine + ATP = UDP-N-acetyl-alpha-D-muramoyl-L-alanyl-gamma-D-glutamyl-L-lysyl-D-alanyl-D-alanine + ADP + phosphate + H(+)
- Rfe, UDP-N-acetylmuramyl pentapeptide phosphotransferase/UDP-N-acetylglucosamine-1-phosphate transferase (COG0472; EC 2.7.8.13): LIN98_RS04565 (WP_005539053.1, 361 aa), LIN98_RS08325 (WP_005547173.1, 357 aa)
  UDP-N-acetyl-alpha-D-muramoyl-L-alanyl-gamma-D-glutamyl-L-lysyl-D-alanyl-D-alanine + di-trans,octa-cis-undecaprenyl phosphate = Mur2Ac(oyl-L-Ala-gamma-D-Glu-L-Lys-D-Ala-D-Ala)-di-trans,octa-cis-undecaprenyl diphosphate + UMP
- MurG, UDP-N-acetylglucosamine:LPS N-acetylglucosamine transferase (COG0707; EC 2.4.1.227): LIN98_RS04580 (WP_005566714.1, 354 aa)
  Mur2Ac(oyl-L-Ala-gamma-D-Glu-L-Lys-D-Ala-D-Ala)-di-trans,octa-cis-undecaprenyl diphosphate + UDP-N-acetyl-alpha-D-glucosamine = beta-D-GlcNAc-(1->4)-Mur2Ac(oyl-L-Ala-gamma-D-Glu-L-Lys-D-Ala-D-Ala)-di-trans,octa-cis-undecaprenyl diphosphate + UDP + H(+)
- MurI, Glutamate racemase (COG0796; EC 5.1.1.3): LIN98_RS05810 (WP_005548345.1, 275 aa)
  L-glutamate = D-glutamate
- DdlA, D-alanine-D-alanine ligase (COG1181; EC 6.3.2.4): LIN98_RS00320 (WP_249856123.1, 757 aa), LIN98_RS04590 (WP_005588014.1, 309 aa)
  2 D-alanine + ATP = D-alanyl-D-alanine + ADP + phosphate + H(+)
- Alr, Alanine racemase (COG0787; EC 5.1.1.1): LIN98_RS08095 (WP_005544553.1, 360 aa)
  L-alanine = D-alanine
